Protein ubiquitination in Ixodes ricinus

Class: Protein modification. Proteins placed by automatic annotation (unreviewed entries).

Member: non-specific serine/threonine protein kinase (EC 2.7.11.1). Genes: V5HC88
  L-seryl-[protein] + ATP = O-phospho-L-seryl-[protein] + ADP + H(+) [RHEA:17989]
  L-threonyl-[protein] + ATP = O-phospho-L-threonyl-[protein] + ADP + H(+) [RHEA:46608]
Member: non-specific serine/threonine protein kinase (EC 2.7.11.1). Genes: V5GKV9, A0A131XYM6
  L-threonyl-[protein] + ATP = O-phospho-L-threonyl-[protein] + ADP + H(+) [RHEA:46608]
  L-seryl-[protein] + ATP = O-phospho-L-seryl-[protein] + ADP + H(+) [RHEA:17989]
Other members. Genes: V5GQG1, V5GZU7, V5GZV6, V5H2M1, V5H3Z1, V5H4T1, V5H5N9, V5H6J3, V5H7V5, V5H9L5, V5HA85, V5HA88, V5HCF6, V5HDI9, V5HEL4, V5HFA6, V5HFS9, V5HG15, V5HLC9, V5HME8, V5HPC8, V5HR91, V5HT41, V5HV99, V5HVF6, V5HX86, V5HXD1, V5HY89, V5HYY5, V5HZC8, V5I0E7, V5I0J5, V5I2N8, V5IBT3, V5IF69, V5IF95, V5IG06, V5IGX9, V5IIY1, V5IIZ0, V5IJJ8, A0A090X7H4, A0A090X9P4, A0A090XCJ9, A0A0K8R9K2, A0A0K8RKW2, A0A131XN48, A0A131XNT4, A0A131XP17, A0A131XRY3, A0A131XRY8, A0A131XSH4, A0A131XSJ1, A0A131XSR3, A0A131XT24, A0A131XT91, A0A131XVV0, A0A131XWN1, A0A131XXE6, A0A131XXJ6, A0A131XXS6, A0A131XXS8, A0A131XY19, A0A131XY44, A0A131XYF7, A0A131XZ54, A0A131XZA7, A0A131Y036, A0A131Y1D5, A0A131Y1E9, A0A131Y3G7, A0A131Y5U6, A0A131Y8Y8
